# Carbohydrate metabolism > starch metabolism > biosynthesis > starch synthase activities > starch synthase (SS5)

Organism: Beta vulgaris subsp. vulgaris
Source: MapMan bin assignment (MapMan store resource 534)

Genes assigned to this bin (1):
- bv5_125350_kfkn

Identifier: 3.2.2.4.5
Parent bin: Carbohydrate metabolism > starch metabolism > biosynthesis > starch synthase activities
